ADP-L-glycero-beta-D-manno-heptose biosynthesis in Arcticibacter tournemirensis

Class: Nucleotide-sugar biosynthesis. Proteins placed by automatic annotation (unreviewed entries).

Sub-pathway: ADP-L-glycero-beta-D-manno-heptose from D-glycero-beta-D-manno-heptose 7-phosphate
Step 4 of 4: ADP-glyceromanno-heptose 6-epimerase (EC 5.1.3.20). Genes: rfaD (F1649_03290, A0A4Q0MET5)
  ADP-D-glycero-beta-D-manno-heptose = ADP-L-glycero-beta-D-manno-heptose [RHEA:17577]
